# Phytohormone action > strigolactone > perception and signal transduction > signal transducer (MAX2)

Organism: Allium sativum
Source: MapMan bin assignment (PLAZA 5.0)

Genes assigned to this bin (2):
- Asa8G03601
- Asa8G03600

Identifier: 11.9.2.2
Parent bin: Phytohormone action > strigolactone > perception and signal transduction
